# Carbon fixation pathways in prokaryotes - Thermosipho africanus
KEGG pathway taf00720
Organism: Thermosipho africanus (Prokaryotes > Bacteria > Thermotogota > Thermosipho)
Genes are placed on KEGG's reference pathway by orthology. The organism may not use every step.
Class: Metabolism > Energy metabolism

Carbon fixation is an important pathway for autotrophs living in various environments. Plants and cyanobacteria fix CO2 as organic compounds using solar energy mainly by the reductive pentose phosphate cycle (also called Calvin cycle, Calvin-Benson cycle, or Calvin-Benson-Bassham cycle). There are, at least, five additional carbon fixation pathways known to exist in autotrophic bacteria and archaea, which differ in reducing compounds, energy source, and oxygen sensitivity of enzymes. (i) The reductive citric acid cycle (Arnon-Buchanan cycle) is found in microaerophiles and anaerobes, such as green sulfur bacteria. In one complete turn of this cycle, four molecules of CO2 are fixed by the enzymes that are sensitive to oxygen, resulting in the production of one molecule of oxaloacetate, which is itself an intermediate of the cycle. (ii) The reductive acetyl-CoA pathway (Wood-Ljungdahl pathway) is found in strictly anaerobic bacteria and archaea (Proteobacteria, Planctomycetes, Spirochaetes, and Euryarchaeota), some of which are methane-forming. A bifunctional enzyme, carbon monoxide dehydrogenase/acetyl-CoA synthase, catalyzes the reactions from CO2 to CO and from CO2 to a methyl group, and then to generate acetyl-CoA. (iii) The 3-hydroxypropionate bicycle is found in some green non-sulphur bacteria of the family Chloroflexaceae. In one complete turn of this bicycle, three molecules of bicarbonate are converted into one molecule of pyruvate. In addition, this bicycle provides the secondary benefit of useful intermediates for biosynthesis: acetyl-CoA, glyoxylate, and succinyl-CoA. (iv) The hydroxypropionate-hydroxybutyrate cycle is found in aerobic Crenarchaeota, Acidianus, Metallosphaera, and Sulfolobales. Some of the intermediates and the carboxylation reactions are the same as in the 3-hydroxypropionate bicycle. One complete turn of this cycle generates two molecules of acetyl-CoA, one of which is reutilized in the the cycle and the other is removed for cell material biosynthesis. (v) The dicarboxylate-hydroxybutyrate cycle was named after its intermediates: succinate (a kind of dicarboxylate) and hydroxybutyrate. This cycle has been found only in Ignicoccus hospitals, a strictly anaerobic hyperthermophilic archaea. Recent genome study suggests that this cycle may exist in Desulfurococcales (to which Ignicoccus belongs) and Thermoproteales (a taxon close to the origin of archaea). The first half of the cycle, from acetyl-CoA to succinate-CoA, corresponds to the reductive citric acid cycle and the latter half of the cycle, from succinate-CoA to two molecules of acetyl-CoA, corresponds to the hydroxypropionate-hydroxybutyrate cycle.

Phosphate acetyltransferase-acetate kinase pathway, acetyl-CoA => acetate (module M00579, complete in this genome):
1) Acetyl-CoA <=> Acetyl phosphate. Acetyl-CoA + Orthophosphate <=> CoA + Acetyl phosphate (R00230, EC 2.3.1.8). Catalysed by putative phosphotransacetylase: THA_956.
2) Acetyl phosphate <=> Acetate. ATP + Acetate <=> ADP + Acetyl phosphate (R00315, EC 2.7.2.1). Catalysed by acetate kinase: ackA (THA_1612).

Further reactions:
  (S)-Methylmalonyl-CoA => (R)-Methylmalonyl-CoA. (R)-Methylmalonyl-CoA <=> (S)-Methylmalonyl-CoA (R02765, EC 5.1.99.1). Catalysed by methylmalonyl-CoA/ethylmalonyl-CoA epimerase: THA_1419.
  (R)-Methylmalonyl-CoA <=> Succinyl-CoA (R00833, EC 5.4.99.2). Catalysed by methylmalonyl-CoA mutase, N-terminal domain: THA_155; methylmalonyl-CoA mutase, C-terminal domain: THA_1415.
  Acetoacetyl-CoA => Acetyl-CoA. 2 Acetyl-CoA <=> CoA + Acetoacetyl-CoA (R00238, EC 2.3.1.9). Catalysed by acetyl-CoA C-acetyltransferase: THA_1440.
  Acetyl-CoA => Pyruvate. 2 Reduced ferredoxin + Acetyl-CoA + CO2 + 2 H+ <=> 2 Oxidized ferredoxin + Pyruvate + CoA (R01196, EC 1.2.7.1, 1.2.7.11). Catalysed by pyruvate ferredoxin oxidoreductase alpha subunit: THA_519; pyruvate ferredoxin oxidoreductase beta subunit: THA_518; pyruvate ferredoxin oxidoreductase delta subunit: THA_520; pyruvate ferredoxin oxidoreductase gamma subunit: THA_521; 2-oxoglutarate/2-oxoacid ferredoxin oxidoreductase subunit alpha: THA_190, THA_1977, vorB (THA_336); 2-oxoglutarate/2-oxoacid ferredoxin oxidoreductase subunit beta: THA_1978, THA_335, THA_97.
  Pyruvate => Phosphoenolpyruvate. ATP + Pyruvate + Orthophosphate <=> AMP + Phosphoenolpyruvate + Diphosphate (R00206, EC 2.7.9.1). Catalysed by pyruvate, orthophosphate dikinase: ppdK (THA_393).
  Succinyl-CoA => 2-Oxoglutarate. 2 Reduced ferredoxin + Succinyl-CoA + CO2 + 2 H+ <=> 2 Oxidized ferredoxin + 2-Oxoglutarate + CoA (R01197, EC 1.2.7.11, 1.2.7.3). Catalysed by 2-oxoglutarate/2-oxoacid ferredoxin oxidoreductase subunit alpha: THA_190, THA_1977, vorB; 2-oxoglutarate/2-oxoacid ferredoxin oxidoreductase subunit beta: THA_1978, THA_335, THA_97; 2-oxoglutarate ferredoxin oxidoreductase subunit delta: THA_191, THA_337; 2-oxoglutarate ferredoxin oxidoreductase subunit gamma: porG (THA_334), THA_96.
  Formate + Tetrahydrofolate => 10-Formyltetrahydrofolate. Tetrahydrofolate + Formate + ATP <=> ADP + Orthophosphate + 10-Formyltetrahydrofolate (R00943, EC 6.3.4.3). Catalysed by formate--tetrahydrofolate ligase: THA_555.
  10-Formyltetrahydrofolate => 5,10-Methenyltetrahydrofolate. 5,10-Methenyltetrahydrofolate + H2O <=> 10-Formyltetrahydrofolate + H+ (R01655, EC 3.5.4.9). Catalysed by methylenetetrahydrofolate dehydrogenase (NADP+) / methenyltetrahydrofolate cyclohydrolase: THA_201; methenyltetrahydrofolate cyclohydrolase: THA_1732.
  5,10-Methenyltetrahydrofolate => 5,10-Methylenetetrahydrofolate. 5,10-Methylenetetrahydrofolate + NADP+ <=> 5,10-Methenyltetrahydrofolate + NADPH (R01220, EC 1.5.1.5). Catalysed by methylenetetrahydrofolate dehydrogenase (NADP+) / methenyltetrahydrofolate cyclohydrolase: THA_201.
  5,10-Methylenetetrahydrofolate => 5-Methyltetrahydrofolate. 5-Methyltetrahydrofolate + NAD+ <=> 5,10-Methylenetetrahydrofolate + NADH + H+ (R07168, EC 1.5.1.54). Catalysed by methylenetetrahydrofolate reductase (NADH): THA_1096.

Modules complete in this genome:
  Phosphate acetyltransferase-acetate kinase pathway, acetyl-CoA => acetate (M00579)
